Multi-process regulation > ROP-GTPase regulatory system > interactive protein kinase of ROP-GTPase activity (RBK/RRK)
Arabidopsis thaliana, MapMan bin assignment (MapMan store resource 532)

Identifier: 27.5.7
Parent bin: Multi-process regulation > ROP-GTPase regulatory system

Genes assigned to this bin (7):
- AT5G65530 (Protein kinase superfamily protein)
- AT2G18890 (Protein kinase superfamily protein)
- AT5G35960 (Protein kinase family protein)
- AT5G57670 (Protein kinase superfamily protein)
- AT5G18910 (Protein kinase superfamily protein)
- RBK2 (ROP binding protein kinases 2)
- RBK1 (ROP binding protein kinases 1)
